Organism: Anaerocolumna cellulosilytica. Proteins placed by automatic annotation (unreviewed entries).

Other members. Genes: acsn021_23560 (A0A6S6R409), nifE (acsn021_23570, A0A6S6R709)

Pathway: Fe-Mo cofactor biosynthesis (cofactor biosynthesis) in Anaerocolumna cellulosilytica.
